Efferocytosis - Leishmania major
KEGG pathway lma04148
Organism: Leishmania major (Eukaryotes > Protists > Euglenozoa > Kinetoplasts)
Derived from the reference map by orthology, which does not show that the pathway is active here.
Class: Cellular Processes > Transport and catabolism

Interactions and regulation (reference wiring, genes placed by orthology):
  LMJF_13_1530 [DRS2] binds LMJF_35_3400 [TMEM30].
  LMJF_13_1530 [DRS2] changes state to Phosphatidylserine.
  LMJF_13_0220 [RAB5C] binds LMJF_36_4900 [VPS8] group (LMJF_36_4900 [VPS8], LMJF_31_2890 [VPS11], LMJF_18_1070 [VPS16], LMJF_27_0910 [VPS18], LMJF_25_2180 [VPS33A]).
  MPK11 group (MPK11, MPK4, MPK12, LMJF_30_2910 [ERK]) indirectly induces expression of LMJF_04_0010 [ATP2A].
  LMJF_31_2890 [VPS11] group (LMJF_31_2890 [VPS11], LMJF_18_1070 [VPS16], LMJF_27_0910 [VPS18], LMJF_25_2180 [VPS33A], LMJF_12_1320 [VPS39], LMJF_30_1280 [VPS41]) binds RAB7.

Genes:
  MPK11 (LMJF_33_1380): putative mitogen activated protein kinase [K04371; EC 2.7.11.24]
  MPK4 (LMJF_19_1440): putative mitogen activated protein kinase 4 [K04371; EC 2.7.11.24]
  MPK12 (LMJF_30_0370): putative mitogen-activated protein kinase [K04371; EC 2.7.11.24]
  LMJF_30_2910: putative mitogen-activated protein kinase [K04371; EC 2.7.11.24]
  LMJF_04_0010: calcium-translocating P-type ATPase [K05853; EC 7.2.2.10]
  LMJF_13_1530: phospholipid-transporting ATPase 1-like protein [K14802; EC 7.6.2.1]
  LMJF_35_3400: hypothetical protein [K26935]
  LMJF_31_2600: putative calreticulin [K08057]
  LMJF_13_0220: putative small Rab GTP binding protein [K07889]
  LMJF_36_4900: hypothetical protein [K20178]
  LMJF_31_2890: hypothetical protein [K20179]
  LMJF_18_1070: putative vacuolar protein sorting complex subunit [K20180]
  LMJF_27_0910: hypothetical protein [K20181]
  LMJF_25_2180: putative vacuolar protein sorting-associated protein 33 [K20182]
  LMJF_07_0560: putative ras-related protein rab-14 [K07881]
  LMJF_12_1320: hypothetical protein [K20183]
  LMJF_30_1280: putative vacuolar assembly protein vps41 [K20184]
  RAB7 (LMJF_18_0890): putative rab7 GTP binding protein [K07897; EC 3.6.5.2]
  LMJF_35_1480: arginase [K01476; EC 3.5.3.1]
  LMJF_12_0280: putative ornithine decarboxylase [K01581; EC 4.1.1.17]
  LMJF_19_1540: choline/Carnitine O-acyltransferase-like protein [K08765; EC 2.3.1.21]
  LMJF_35_1540: putative reiske iron-sulfur protein precursor [K00411; EC 7.1.1.8]
